Lysine biosynthesis II

Organism: Arachis duranensis
Source: Plant Reactome R-ADU-1119283; GO: obsolete L-lysine biosynthetic process via diaminopimelate and L-2-acetamido-6-oxoheptanedioate (GO:0033360)

Inferred computationally, by protein orthology, from the curated rice pathway; names of forms and residue numbers follow that pathway's proteins.

Parent pathway: Amino acid biosynthesis

Steps in order:

1. aspartate kinase
Reaction: L-Asp + ATP -> L-aspartyl-4-phosphate + ADP
Takes place in: cytosol
Catalysed by: aspartate kinase, aspartate kinase activity (EC 2.7.2.4)
Where:
  L-Asp = L-aspartate(1-)
  L-aspartyl-4-phosphate = 4-phospho-L-aspartic acid
  aspartate kinase = any of Aradu.RKM5L, Aradu.PX1XB
Followed by: step 2
Leads on, in another pathway, to: aspartate-semialdehyde dehydrogenase plastidic (in Lysine biosynthesis VI)

2. aspartate-semialdehyde dehydrogenase
Reaction: L-aspartyl-4-phosphate + NADPH + H+ -> L-aspartate-semialdehyde + NADP+ + Pi
Takes place in: cytosol
Catalysed by: aspartate-semialdehyde dehydrogenase, aspartate-semialdehyde dehydrogenase (NADP+) activity (EC 1.2.1.11)
Where:
  L-aspartate-semialdehyde = L-aspartic 4-semialdehyde
  aspartate-semialdehyde dehydrogenase = any of Aradu.3C582, Aradu.3HF0R
Followed by: step 3
Leads on, in another pathway, to: homoserine dehydrogenase (in Homoserine biosynthesis)

3. dihydrodipicolinate synthase
Reaction: L-aspartate-semialdehyde + PYR -> L-2,3-dihydrodipicolinate + 2 H2O
Takes place in: cytosol
Catalysed by: Homologues of dihydrodipicolinate synthase (LOC_OS04G48540.1), 4-hydroxy-tetrahydrodipicolinate synthase activity (EC 4.3.3.7)
Where:
  PYR = pyruvate
  L-2,3-dihydrodipicolinate = (S)-2,3-dihydrodipicolinic acid
  Homologues of dihydrodipicolinate synthase (LOC_OS04G48540.1) = any of Aradu.FC5JP, Aradu.I0KNH
Followed by: step 4
Leads on, in another pathway, to: dihydrodipicolinate reductase plastidic (in Lysine biosynthesis VI)

4. dihydrodipicolinate reductase
Reaction: L-2,3-dihydrodipicolinate + NAD(P)H + H+ -> tetrahydrodipicolinate + NAD(P)+
Takes place in: cytosol
Catalysed by: dihydrodipicolinate reductase, 4-hydroxy-tetrahydrodipicolinate reductase activity (EC 1.17.1.8)
Where:
  NAD(P)H = any of NADH, NADPH
  tetrahydrodipicolinate = (S)-2,3,4,5-tetrahydrodipicolinate(2-)
  NAD(P)+ = any of NAD+, NADP+
  dihydrodipicolinate reductase = any of Aradu.CMI46, Aradu.3C582, Aradu.WLL49, Aradu.IW9VR, Homologues of glyceraldehyde-3-phosphate dehydrogenase (LOC_OS04G40950.1), Homologues of glyceraldehyde-3-phosphate dehydrogenase (LOC_OS08G03290.1)
  Homologues of glyceraldehyde-3-phosphate dehydrogenase (LOC_OS04G40950.1) = any of Aradu.Y017B, Aradu.C24KQ, Aradu.7X3HU, Aradu.J1AYY
  Homologues of glyceraldehyde-3-phosphate dehydrogenase (LOC_OS08G03290.1) = any of Aradu.Y017B, Aradu.C24KQ, Aradu.7X3HU, Aradu.J1AYY

5. diaminopimelate epimerase
Reaction: L,L-diaminopimelate -> meso-diaminopimelate
Takes place in: cytosol
Catalysed by: Aradu.TG268, diaminopimelate epimerase activity (EC 5.1.1.7)
Where:
  L,L-diaminopimelate = LL-2,6-diaminopimelic acid
  meso-diaminopimelate = meso-2,6-diaminopimelic acid
Followed by: step 6
Leads on, in another pathway, to: diaminopimelate decarboxylase plastidic (in Lysine biosynthesis VI)

6. diaminopimelate decarboxylase
Reaction: meso-diaminopimelate -> CO2 + L-Lys
Takes place in: cytosol
Catalysed by: Homologues of pyridoxal-dependent decarboxylase protein (LOC_OS02G24354.1), diaminopimelate decarboxylase activity (EC 4.1.1.20)
Where:
  L-Lys = L-lysinium(1+)
  Homologues of pyridoxal-dependent decarboxylase protein (LOC_OS02G24354.1) = any of Aradu.7D15Q, Aradu.51556

Members (16): Aradu.3C582, Aradu.3HF0R, Aradu.51556, Aradu.7D15Q, Aradu.7X3HU, Aradu.C24KQ, Aradu.CMI46, Aradu.FC5JP, Aradu.I0KNH, Aradu.IW9VR, Aradu.J1AYY, Aradu.PX1XB, Aradu.RKM5L, Aradu.TG268, Aradu.WLL49, Aradu.Y017B